One subsystem of EMBL GEMs Aeromonas salmonicida subsp salmonicida A449, a genome-scale metabolic model of Aeromonas salmonicida subsp salmonicida A449: 7 reactions and 5 genes.
The model file names no subsystems; reactions are grouped by the subsystem or pathway that their identifiers have in BiGG, VMH, KEGG or MetaCyc, so a group may be only a fragment of its pathway.

1. Palmitoyl CoA desaturase  n C160CoA   n C161CoA, EC 1.14.19.1
   H+ + NADPH + O2 + Palmitoyl-CoA (n-C16:0CoA) => 2 H2O + Hexadecenoyl-CoA (n-C16:1CoA) + NADP+  (cytosol)
   Genes: WP_005316445.1

2. Stearoyl CoA desaturase  n C180CoA   n C181CoA, EC 1.14.19.1
   H+ + NADPH + O2 + Stearoyl-CoA (n-C18:0CoA) => 2 H2O + NADP+ + Octadecenoyl-CoA (n-C18:1CoA)  (cytosol)
   Genes: WP_005316445.1

3. Fatty acid oxidation (tetradecanoate)
   ATP + 7 CoA + 6 FAD + 6 H2O + 6 NAD+ + Tetradecanoate (n-C14:0) => 7 Acetyl-CoA + AMP + 6 FADH2 + 6 H+ + 6 NADH + Diphosphate  (cytosol)
   Genes: WP_005311404.1 and WP_005320561.1 and fadA and WP_011898906.1

4. PLIPA1E160, EC 3.1.1.32
   H2O + Phosphatidylethanolamine (dihexadecanoyl, n-C16:0) => 2-Acyl-sn-glycero-3-phosphoethanolamine (n-C16:0) + H+ + Hexadecanoate (n-C16:0)  (cytosol)

5. Fatty acid oxidation (n-C16:0)
   ATP + 8 CoA + 7 FAD + 7 H2O + Hexadecanoate (n-C16:0) + 7 NAD+ => 8 Acetyl-CoA + AMP + 7 FADH2 + 7 H+ + 7 NADH + Diphosphate  (cytosol)
   Genes: WP_005311404.1 and WP_005320561.1 and fadA and WP_011898906.1

6. PLIPA1E180, EC 3.1.1.32
   H2O + Phosphatidylethanolamine (dioctadecanoyl, n-C18:0) => 2-Acyl-sn-glycero-3-phosphoethanolamine (n-C18:0) + H+ + Octadecanoate (n-C18:0)  (cytosol)

7. Fatty acid oxidation (octadecanoate)
   ATP + 9 CoA + 8 FAD + 8 H2O + 8 NAD+ + Octadecanoate (n-C18:0) => 9 Acetyl-CoA + AMP + 8 FADH2 + 8 H+ + 8 NADH + Diphosphate  (cytosol)
   Genes: WP_005311404.1 and WP_005320561.1 and fadA and WP_011898906.1

Subsystem: Fatty Acid Metabolism